A KEGG organism pathway
Organism: Rufibacter radiotolerans (Prokaryotes > Bacteria > Bacteroidota > Rufibacter)
The steps and any description are KEGG's general ones. This genome's genes are matched to them by orthology.
Only part of this genome's gene assignments is listed here.

## Genes
  TH63_03090: DNA ligase [K01971; EC 6.5.1.1]

Name of this pathway: Non-homologous end-joining - Rufibacter radiotolerans
KEGG pathway ruf03450
Class: Genetic Information Processing > Replication and repair
